Organism: Halobiforma nitratireducens JCM 10879. Proteins placed by automatic annotation (unreviewed entries).

Sub-pathway: heme O from protoheme
Step 1 of 1: heme o synthase (EC 2.5.1.141). Genes: ctaB (C446_18041, M0L5R7), ctaB (C446_07884, M0M620)
  heme b + (2E,6E)-farnesyl diphosphate + H2O = Fe(II)-heme o + diphosphate [RHEA:28070]

Pathway: heme O biosynthesis (porphyrin-containing compound metabolism) in Halobiforma nitratireducens JCM 10879.
